Exopolysaccharide biosynthesis - Streptomyces luteireticuli
KEGG pathway slua00543
Organism: Streptomyces luteireticuli (Prokaryotes > Bacteria > Actinomycetota > Streptomyces)
Projected from a reference pathway through KEGG orthologs, so not all of it need apply to this organism.
Class: Metabolism > Glycan biosynthesis and metabolism

Extracellular polysaccharides or exopolysaccharides (EPS) are diverse macromolecules synthesized by microorganisms and secreted into the surrounding environment. Major parts of biofilms for bacterial communities are formed by exopolysaccharides, such as colonic acid, alginate, Psl polysaccharide, poly-N-acetyl-glucosamine and vibrio polysaccharide. Other examples of EPSs include amylovoran and stewartan in plant-pathogenic bacteria, as well as industrially used xanthan.

## Genes
AB8735_25565: MraY family glycosyltransferase [K02851; EC 2.7.8.33, 2.7.8.35]
